EMBL GEMs Microvirga vignae BR3299: Folate Metabolism
Organism: Microvirga vignae BR3299
12 reactions and 11 genes.
The model file names no subsystems; reactions are grouped by the subsystem or pathway that their identifiers have in BiGG, VMH, KEGG or MetaCyc, so a group may be only a fragment of its pathway.

1. Folate reductase, EC 1.5.1.3
   Nicotinamide adenine dinucleotide phosphate - reduced + Folate -> 7,8-Dihydrofolate + Nicotinamide adenine dinucleotide phosphate  (cytosol)
   Genes: WP_047188701.1

2. Glycolaldehyde dehydrogenase, EC 1.2.1.21
   Glycolaldehyde + H2O + Nicotinamide adenine dinucleotide -> Glycolate + 2 H+ + Nicotinamide adenine dinucleotide - reduced  (cytosol)
   Genes: WP_047190764.1 or WP_047192644.1

3. 2-amino-4-hydroxy-6-hydroxymethyldihydropteridine diphosphokinase
   ATP + 2 Amino 4 hydroxy 6 hydroxymethyl 7 8 dihydropteridine -> AMP + H+ + 2 Amino 4 hydroxy 6 hydroxymethyl 7 8 dihydropteridine diphosphate  (cytosol)
   Genes: WP_047189701.1

4. Dihydropteroate synthase, EC 2.5.1.15
   4-Aminobenzoate + 2 Amino 4 hydroxy 6 hydroxymethyl 7 8 dihydropteridine diphosphate -> Dihydropteroate + Diphosphate  (cytosol)
   Genes: WP_047189051.1 or WP_047189701.1

5. Methylenetetrahydrofolate dehydrogenase (NADP), EC 1.5.1.5
   5,10-Methylenetetrahydrofolate + Nicotinamide adenine dinucleotide phosphate <-> 5,10-Methenyltetrahydrofolate + Nicotinamide adenine dinucleotide phosphate - reduced  (cytosol)
   Genes: WP_047190119.1

6. Methenyltetrahydrofolate cyclohydrolase, EC 3.5.4.9
   H2O + 5,10-Methenyltetrahydrofolate <-> 10-Formyltetrahydrofolate + H+  (cytosol)
   Genes: WP_047190119.1

7. Formyltetrahydrofolate deformylase, EC 3.5.1.10
   10-Formyltetrahydrofolate + H2O -> Formate + H+ + 5,6,7,8-Tetrahydrofolate  (cytosol)
   Genes: WP_047190538.1

8. Tetrahydrofolate aminomethyltransferase, EC 2.1.2.10
   H2O + 5,10-Methenyltetrahydrofolate -> 5-Formyltetrahydrofolate + H+  (cytosol)
   Genes: WP_047187241.1

9. 5 formethyltetrahydrofolate cyclo ligase, EC 6.3.3.2
   5-Formyltetrahydrofolate + ATP -> ADP + 5,10-Methenyltetrahydrofolate + Phosphate  (cytosol)
   Genes: WP_047189197.1

10. Methylenetetrahydrofolate dehydrogenase  NAD, EC 1.5.1.15
   5,10-Methylenetetrahydrofolate + Nicotinamide adenine dinucleotide -> 5,10-Methenyltetrahydrofolate + Nicotinamide adenine dinucleotide - reduced  (cytosol)
   Genes: WP_084730984.1

11. 5,10-methylenetetrahydrofolate reductase (NADH), EC 1.5.1.20
   2 H+ + 5,10-Methylenetetrahydrofolate + Nicotinamide adenine dinucleotide - reduced -> 5-Methyltetrahydrofolate + Nicotinamide adenine dinucleotide  (cytosol)
   Genes: WP_047191130.1

12. 5,10-methylenetetrahydrofolate reductase (NADH), EC 1.5.1.20
   H+ + 5,10-Methylenetetrahydrofolate + Nicotinamide adenine dinucleotide - reduced -> 5-Methyltetrahydrofolate + Nicotinamide adenine dinucleotide  (cytosol)
   Genes: WP_047191130.1